EMBL GEMs Neisseria arctica KH1503: Polyprenyl Metabolism
Organism: Neisseria arctica KH1503
3 reactions and 2 genes.
The model file names no subsystems; reactions are grouped by the subsystem or pathway that their identifiers have in BiGG, VMH, KEGG or MetaCyc, so a group may be only a fragment of its pathway.

1. Decaprenyl synthase (DPPS), EC 2.5.1.91
   Farnesyl diphosphate + 7 Isopentenyl diphosphate → 7 Diphosphate + All trans Decaprenyl diphosphate  (cytosol)
   Genes: WP_047761053.1

2. Undecaprenyl-diphosphate synthase (UDPDPS)
   Isopentenyl diphosphate + All trans Decaprenyl diphosphate → Diphosphate + Undecaprenyl diphosphate  (cytosol)
   Genes: WP_047761053.1

3. 2C-methyl-D-erythritol 2,4 cyclodiphosphate dehydratase (MECDPDH)
   2-C-methyl-D-erythritol 2,4-cyclodiphosphate + H+ → 1-hydroxy-2-methyl-2-(E)-butenyl 4-diphosphate + H2O  (cytosol)
   Genes: WP_047761648.1

Genes: WP_047761053.1, WP_047761648.1